KBase model GCF_000306725.1: beta-Alanine metabolism
Organism: Methanolobus psychrophilus R15
3 reactions.
The model file names no subsystems; reactions are grouped by the subsystem or pathway that their identifiers have in BiGG, VMH, KEGG or MetaCyc, so a group may be only a fragment of its pathway.

1. 3-Oxopropanoate:NAD+ oxidoreductase (decarboxylating, CoA-acetylating), EC 1.2.1.18, 1.2.1.27
   NADH + CO2 + Acetyl-CoA -> NAD + CoA + 3-Oxopropanoate  (cytosol)

2. L-Alanine:3-oxopropanoate aminotransferase, EC 2.6.1.18
   L-Alanine + 3-Oxopropanoate -> Pyruvate + beta-Alanine  (cytosol)

3. (R)-Pantoate:beta-alanine ligase (AMP-forming), EC 6.3.2.1
   ATP + beta-Alanine + Pantoate -> PPi + AMP + 2 H+ + PAN  (cytosol)